# Sulfur metabolism - Kitasatospora hibisci
KEGG pathway knb00920
Organism: Kitasatospora hibisci (Prokaryotes > Bacteria > Actinomycetota > Kitasatospora)
The steps and any description are KEGG's general ones. This genome's genes are matched to them by orthology.
Only part of this genome's gene assignments is listed here.
Class: Metabolism > Energy metabolism

Assimilatory sulfate reduction, sulfate => H2S (module M00176, complete in this genome)
1) Sulfate <=> Adenylyl sulfate. ATP + Sulfate <=> Diphosphate + Adenylyl sulfate (R00529, EC 2.7.7.4). Catalysed by sulfate adenylyltransferase subunit 1: ACF9IK_09435; sulfate adenylyltransferase subunit 2: cysD (ACF9IK_09440), cysD (ACF9IK_26850).
2) Adenylyl sulfate => 3'-Phosphoadenylyl sulfate. ATP + Adenylyl sulfate <=> ADP + 3'-Phosphoadenylyl sulfate (R00509, EC 2.7.1.25). Catalysed by adenylylsulfate kinase: cysC (ACF9IK_09445), cysC (ACF9IK_26855).
3) 3'-Phosphoadenylyl sulfate => Sulfite. Reaction R02021.
4) Sulfite <=> Hydrogen sulfide. Reaction R00858 or R00859.

Further reactions
* O-Acetyl-L-serine + Hydrogen sulfide => L-Cysteine. O-Acetyl-L-serine + Hydrogen sulfide <=> L-Cysteine + Acetate (R00897, EC 2.5.1.47). Catalysed by cysteine synthase: ACF9IK_06520.

Other genes on the map
* ACF9IK_11375: ABC transporter substrate-binding protein [K15553]

Modules complete in this genome
* Assimilatory sulfate reduction, sulfate => H2S (M00176)
